Protein biosynthesis > organelle machinery > mitochondrial ribosome > small ribosomal subunit proteome > component mtRPS10
Triticum dicoccoides, MapMan bin assignment (PLAZA 5.0)

Identifier: 17.7.1.2.8
Parent bin: Protein biosynthesis > organelle machinery > mitochondrial ribosome > small ribosomal subunit proteome

Genes assigned to this bin (8):
LOC119292356, TRIDC3BG005580, LOC119266792, TRIDC5BG027070, TRIDC5AG025920, TRIDC3AG004830, LOC119274481, LOC119349599
